Cellular respiration > oxidative phosphorylation > ATP synthase complex > membrane MF0 subcomplex > subunit d
Manihot esculenta, MapMan bin assignment (MapMan store resource 540)

Identifier: 2.4.6.1.4
Parent bin: Cellular respiration > oxidative phosphorylation > ATP synthase complex > membrane MF0 subcomplex

Genes assigned to this bin (2):
- LOC110618638 (ATP synthase subunit d, mitochondrial)
- LOC110625314 (ATP synthase subunit d, mitochondrial)
